Tricarboxylic acid cycle in Paenirhodobacter ferrireducens

Class: Carbohydrate metabolism. Proteins placed by automatic annotation (unreviewed entries).

Sub-pathway: isocitrate from oxaloacetate
Step 1 of 2: citrate synthase (unknown stereospecificity) (EC 2.3.3.16); citrate (Si)-synthase (EC 2.3.3.1). Genes: gltA (EOW65_13835, A0A443LBI0)
  oxaloacetate + acetyl-CoA + H2O = citrate + CoA + H(+) [RHEA:16845]
Step 1 of 2: citrate synthase (unknown stereospecificity) (EC 2.3.3.16); citrate (Si)-synthase (EC 2.3.3.1); 2-methylcitrate synthase (EC 2.3.3.5). Genes: EOW65_01955 (A0A443LT67)
  oxaloacetate + acetyl-CoA + H2O = citrate + CoA + H(+) [RHEA:16845]
  propanoyl-CoA + oxaloacetate + H2O = (2S,3S)-2-methylcitrate + CoA + H(+) [RHEA:23780]
Step 2 of 2: aconitate hydratase (EC 4.2.1.3); 2-methylisocitrate dehydratase (EC 4.2.1.99). Genes: acnA (EOW65_00980, A0A443LV67)
  citrate = D-threo-isocitrate [RHEA:10336]
  (2S,3R)-3-hydroxybutane-1,2,3-tricarboxylate = 2-methyl-cis-aconitate + H2O [RHEA:17941]

Sub-pathway: succinate from succinyl-CoA (ligase route)
Step 1 of 1: succinate--CoA ligase (ADP-forming) (EC 6.2.1.5); succinate--CoA ligase (GDP-forming) (EC 6.2.1.4). Genes: sucD (EOW65_05910, A0A443LMY3)
  succinate + ATP + CoA = succinyl-CoA + ADP + phosphate [RHEA:17661]
  GTP + succinate + CoA = succinyl-CoA + GDP + phosphate [RHEA:22120]
Step 1 of 1: succinate--CoA ligase (ADP-forming) (EC 6.2.1.5); succinate--CoA ligase (GDP-forming) (EC 6.2.1.4); malate--CoA ligase (EC 6.2.1.9). Genes: sucC (EOW65_05915, A0A443LMY8)
  succinate + ATP + CoA = succinyl-CoA + ADP + phosphate [RHEA:17661]
  GTP + succinate + CoA = succinyl-CoA + GDP + phosphate [RHEA:22120]
  (S)-malate + ATP + CoA = (S)-malyl-CoA + ADP + phosphate [RHEA:26193]

Sub-pathway: fumarate from succinate (eukaryal route)
Step 1 of 1: succinate dehydrogenase (EC 1.3.5.1). Genes: EOW65_05980 (A0A443LMU6), EOW65_05965 (A0A443LMZ8)
  a quinone + succinate = fumarate + a quinol [RHEA:40523]

Sub-pathway: (S)-malate from fumarate
Step 1 of 1: fumarate hydratase (EC 4.2.1.2). Genes: fumC (EOW65_12155, A0A443LCK1)
  (S)-malate = fumarate + H2O [RHEA:12460]
